(S)-3-hydroxy-3-methylglutaryl-CoA degradation in Hebeloma cylindrosporum

Class: Metabolic intermediate metabolism. Proteins placed by automatic annotation (unreviewed entries).

Sub-pathway: acetoacetate from (S)-3-hydroxy-3-methylglutaryl-CoA
Step 1 of 1: hydroxymethylglutaryl-CoA lyase (EC 4.1.3.4). Genes: M413DRAFT_75588 (A0A0C2XM31)
  (3S)-3-hydroxy-3-methylglutaryl-CoA = acetoacetate + acetyl-CoA [RHEA:24404]
